Organism: Vanilla planifolia
Source: MapMan bin assignment (PLAZA 5.0)

Genes assigned to this bin (1):
- HPP92_015734

MapMan bin: Chromatin organisation > post-translational histone modification > histone acetylation > NuA4 histone acetyltransferase complex > Piccolo module > component EPL1
Identifier: 12.3.1.1.1.1
Parent bin: Chromatin organisation > post-translational histone modification > histone acetylation > NuA4 histone acetyltransferase complex > Piccolo module
